One subsystem of AGORA2 Citrobacter sp KTE151, a genome-scale metabolic model of Citrobacter sp KTE151, version 2.01: 21 reactions and 16 genes.

1. 4-amino-4-deoxychorismate synthase, EC 2.6.1.85
   chorismate + L-glutamine → 4-amino-4-deoxychorismate + L-glutamate  (cytosol)
   Genes: WC7_RS03970 or WC7_RS13090 or WC7_RS12345
   MetaNetX MNXR30623

2. 4-aminobenzoate synthase, EC 4.1.3.38
   4-amino-4-deoxychorismate → 4-Aminobenzoate + H+ + Pyruvate  (cytosol)
   Genes: WC7_RS16425
   MetaNetX MNXR467

3. dihydropteroate synthase, EC 2.5.1.15
   2-Amino-4-hydroxy-6-hydroxymethyl-7,8-dihydropteridine + 4-Aminobenzoate → Dihydropteroate + H2O  (cytosol)
   Genes: WC7_RS04845
   MetaNetX MNXR1587

4. dihydrofolate synthase, EC 6.3.2.12
   ATP + Dihydropteroate + L-glutamate → ADP + 7,8-Dihydrofolate + H+ + phosphate  (cytosol)
   Genes: WC7_RS09755 and WC7_RS09755
   MetaNetX MNXR32670

5. dihydrofolate reductase, EC 1.5.1.3
   7,8-Dihydrofolate + NADP+ ⇌ Folate + NADPH  (cytosol)
   Genes: WC7_RS14340 or WC7_RS21940
   MetaNetX MNXR2269

6. Dihydrofolate Reductase, EC 1.5.1.3
   7,8-Dihydrofolate + H+ + NADPH ⇌ NADP+ + 5,6,7,8-Tetrahydrofolate  (cytosol)
   Genes: WC7_RS14340 or WC7_RS21940
   Rhea 15012; KEGG R00939; MetaNetX MNXR97401

7. TetrahydrofolateL-glutamate gamma-ligase (ADP-forming), EC 6.3.2.17
   ATP + L-glutamate + 5,6,7,8-Tetrahydrofolate → ADP + H+ + phosphate + Tetrahydrofolyl-[Glu](2)  (cytosol)
   Genes: WC7_RS09755 and WC7_RS09755
   MetaNetX MNXR82872

8. dihydropteroate synthase, EC 2.5.1.15
   2-Amino-4-hydroxy-6-hydroxymethyl-7,8-dihydropteridine diphosphate + 4-Aminobenzoate → Dihydropteroate + Diphosphate  (cytosol)
   Genes: WC7_RS04845
   MetaNetX MNXR69004

9. Folylpolyglutamate Synthetase (10Fthf), EC 6.3.2.17
   10-Formyltetrahydrofolate + ATP + 4 L-glutamate → 10-formyltetrahydrofolate-[Glu](5) + ADP + 3 H2O + H+ + phosphate  (cytosol)
   Genes: WC7_RS09755 and WC7_RS09755
   MetaNetX MNXR81305

10. alkaline phosphatase (Dihydroneopterin), EC 3.1.3.1
   7,8-dihydroneopterin 3-triphosphate(4-) + 3 H2O → Dihydroneopterin + 2 H+ + 3 phosphate  (cytosol)
   Genes: WC7_RS20125
   MetaNetX MNXR603

11. dihydroneopterin aldolase, EC 4.1.2.25
   Dihydroneopterin → 2-Amino-4-hydroxy-6-hydroxymethyl-7,8-dihydropteridine + glycolaldehyde  (cytosol)
   Genes: WC7_RS05700
   MetaNetX MNXR1567

12. 2-amino-4-hydroxy-6-hydroxymethyldihydropteridine diphosphokinase, EC 2.7.6.3
   2-Amino-4-hydroxy-6-hydroxymethyl-7,8-dihydropteridine + ATP → 2-Amino-4-hydroxy-6-hydroxymethyl-7,8-dihydropteridine diphosphate + AMP + H+  (cytosol)
   Genes: WC7_RS21495
   MetaNetX MNXR55638

13. 5-Formethyltetrahydrofolate Cyclo-Ligase, EC 6.3.3.2
   5-formyltetrahydrofolate(2-) + ATP → ADP + 5,10-Methenyltetrahydrofolate + phosphate  (cytosol)
   Genes: WC7_RS06785
   Rhea 10491; KEGG R02301; MetaNetX MNXR99668

14. Methenyltetrahydrofolate Cyclohydrolase, EC 3.5.4.9
   H2O + 5,10-Methenyltetrahydrofolate ⇌ 10-Formyltetrahydrofolate + H+  (cytosol)
   Genes: WC7_RS19390 and WC7_RS19390
   Rhea 23703; KEGG R01655; MetaNetX MNXR101748

15. formyltetrahydrofolate deformylase, EC 3.5.1.10
   10-Formyltetrahydrofolate + H2O → Formate + H+ + 5,6,7,8-Tetrahydrofolate  (cytosol)
   Genes: WC7_RS12950
   MetaNetX MNXR2317

16. Methylenetetrahydrofolate Dehydrogenase (NADP), EC 1.5.1.5
   5,10-Methylenetetrahydrofolate + NADP+ ⇌ 5,10-Methenyltetrahydrofolate + NADPH  (cytosol)
   Genes: WC7_RS19390 and WC7_RS19390
   Rhea 22815; KEGG R01220; MetaNetX MNXR101749

17. methylenetetrahydrofolate reductase NADPH2, EC 1.5.1.20
   5-Methyltetrahydrofolate + NADP+ ⇌ 2 H+ + 5,10-Methylenetetrahydrofolate + NADPH  (cytosol)
   Genes: WC7_RS00960
   MetaNetX MNXR3645

18. GTP 7, 8-8, 9-Dihydrolase, EC 3.5.4.16
   GTP + H2O → Formamidopyrimidine nucleoside triphosphate  (cytosol)
   Genes: WC7_RS10515
   MetaNetX MNXR2834

19. Formamidopyrimidine Nucleoside Triphosphate 7, 8-8, 9-Dihydrolase, EC 3.5.4.16
   Formamidopyrimidine nucleoside triphosphate + H2O → 2,5-Diaminopyrimidine nucleoside triphosphate + Formate + H+  (cytosol)
   Genes: WC7_RS10515
   MetaNetX MNXR85297

20. GTP 7, 8-8, 9-Dihydrolase, EC 3.5.4.16
   2,5-Diaminopyrimidine nucleoside triphosphate → 2,5-Diamino-6-(5-triphosphoryl-3,4-trihydroxy-2-oxopentyl)- amino-4-oxopyrimidine  (cytosol)
   Genes: WC7_RS10515
   MetaNetX MNXR74388

21. 2-Amino-4-Hydroxy-6- (Erythro-1, 2, 3-Trihydroxypropyl) Dihydropteridine Triphosphate 7, 8-8, 9-Dihydrolase, EC 3.5.4.16
   7,8-dihydroneopterin 3-triphosphate(4-) + H2O → 2,5-Diamino-6-(5-triphosphoryl-3,4-trihydroxy-2-oxopentyl)- amino-4-oxopyrimidine  (cytosol)
   Genes: WC7_RS10515
   MetaNetX MNXR74304

Genes: WC7_RS16425, WC7_RS03970, WC7_RS13090, WC7_RS12345, WC7_RS20125, WC7_RS14340, WC7_RS21940, WC7_RS09755, WC7_RS05700, WC7_RS04845, WC7_RS06785, WC7_RS12950, WC7_RS21495, WC7_RS00960, WC7_RS19390, WC7_RS10515

Subsystem: Folate metabolism